steviol biosynthesis

Organism: Dianthus caryophyllus
Source: CarnationCyc enzyme list, placed on PMN pathways by enzyme name (computationally predicted pathway/genome database)

Identifier: PWY-7070
Pathway class: Diterpenoid Biosynthesis
Linked pathways: steviol -> steviol glucoside biosynthesis (rebaudioside A biosynthesis); ent-kaur-16-en-19-oate -> GA12 biosynthesis
Expected taxonomic range: Spermatophyta
Expected taxonomic range: Spermatophyta
References: PMID 19000919, 19131254, 18329674, 8806729, 14561506, 17397883

Summary (from the reference record of this pathway):
The diterpenoid steviol is the aglycone precursor of the sweet principles in Stevia rebaudiana representing the entry compound to the steviol glucoside biosynthesis. Steviol has been reported to show promise as cancer preventive agent in various in vitro anticancer tests [PMID 19131254], offer therapeuthic benefits through anti-inflammatory and immunomodulatory actions [PMID 19000919] and is involved in the regulation of plant growth processes [PMID 18329674] but is generally considered less efficient than the corresponding glucosides (see steviol glucoside biosynthesis (rebaudioside A biosynthesis)). The steviol biosynthesis shares at least four steps with the biosynthesis of the diterpenoid plant hormone gibberellin A12 (see GA12 biosynthesis). Therefore, the C-13 hydroxylation of ent-kaur-16-en-19-oate is not only the first committed step towards the formation of the various steviol glucosides by a number of glucosyltransferases but also an important divergence point away from the gibberellin biosynthesis. There has been some controversy with regard to the characterization of the ent-kaurenoic acid 13-hydroxylase. The enzyme was reported to have been purified to homogeneity from the stroma of Stevia rebaudiana and shown to catalyze the formation of steviol from ent-kaurenoic acid [PMID 8806729]. However, other authors, e.g. [PMID 14561506] [PMID 17397883] have argued that the nature of the reported enzyme is inconsistent with other oxidases in the pathway with regard to cell localization and that the reported N-terminal sequence used in other laboratories failed in cloning the gene or gene fragments. Instead a patent was filed from the above mentioned authors (Brandle, J., Richman, A.) that reported various genes with kaurenoic acid 13-hydroxylase activity. More research is needed to clarify the question whether or not one and/or the other of the reported genes and enzymes represent the kaurenoic acid 13-hydroxylase in question.

Reaction steps:
1. H+ + ent-kaurene + dioxygen + NADPH => H2O + NADP+ + ent-kaurenol (EC 1.14.13.78; 1.14.13.78-RXN)
   enzyme: ent-kaur-16-ene oxidase, encoded by DCA55078, DCA56678
2. ent-kaurenol + NADPH + H+ + dioxygen => ent-kaurenal + NADP+ + 2 H2O (EC 1.14.13.78; RXN-5242)
   enzyme: ent-kaurenol 19-dehydrogenase, encoded by DCA55078, DCA56678
3. ent-kaurenal + NADPH + dioxygen => ent-kaur-16-en-19-oate + NADP+ + H2O (EC 1.14.13.78; RXN-7580)
   enzyme: ent-kaurenal 19-hydroxylase, encoded by DCA55078, DCA56678
4. ent-kaur-16-en-19-oate + a reduced [NADPH-hemoprotein reductase] + dioxygen => steviol + an oxidized [NADPH-hemoprotein reductase] + H2O (EC 1.14.14.M48; RXN-13510)
   no enzyme is linked to this step in the database

Genes (2): DCA55078, DCA56678
